Organism: Prunus avium
Source: SweetcherryCyc enzyme list, placed on PMN pathways by enzyme name (computationally predicted pathway/genome database)

Steps:
1. β-carotene + dioxygen + 2 reduced ferredoxin [iron-sulfur] cluster + 2 H+ => β-cryptoxanthin + H2O + 2 oxidized ferredoxin [iron-sulfur] cluster (EC 1.14.99.-)
   enzyme: Beta-carotene 3-hydroxylase, encoded by PAV_SC0000886.1_G490.1.MK, PAV_SC0001405.1_G1500.1.MK
2. β-cryptoxanthin + dioxygen + 2 reduced ferredoxin [iron-sulfur] cluster + 2 H+ => zeaxanthin + H2O + 2 oxidized ferredoxin [iron-sulfur] cluster (EC 1.14.99.-)
   no enzyme is linked to this step in the database

Genes (2): PAV_SC0000886.1_G490.1.MK, PAV_SC0001405.1_G1500.1.MK

Pathway name: zeaxanthin biosynthesis

Identifier: PWY-5944
Pathway class: C40 Carotenoid Biosynthesis
Part of: superpathway of carotenoid biosynthesis in plants
Linked pathways: β-carotene -> β-carotene biosynthesis
Evidence in the reference record: computational

Summary (from the reference record of this pathway):
General information: Carotenoids with cyclic ends are integral constituents of plants, algae and cyanobacteria photosynthetic reaction centers. Animals, including humans, cannot synthesize carotenoids, although they are an essential source of retinoids and vitamin A. These isoprenoids pigments are lipid-soluble and are involved in a variety of functions including: protection against photooxidative stress through energy-dissipation of excess light absorbed by the antenna pigments; light-harvest for photosynthesis; the prominent lutein, as well as zeaxanthin, are involved in the reduction of cataract and macular degeneration; others are exploited as coloring agents in flowers and fruits to attract pollinators (and in industry as food colorant) and agents of seed dispersal; finally they are precursors for the plant growth hormone abscisic acid and vitamin A (for a succinct review of the applications of carotenoids, see [PMID 15012246]). Carotenoids are C40 isoprenoids which consist of eight isoprene units and can be divided in two major groups: carotene and xanthophylls. Carotenes are linear or cyclized hydrocarbons such as lycopene, α-carotene and β-carotene. Xanthophylls are oxygenated derivatives (epoxy, keto or hydroxyl groups) of carotenes; for example: lutein, zeaxanthin. The carotenoid composition varies from species to species; the concentration and composition of xanthophylls are affected by light intensity and the accumulation of specific carotenoids in fruit and flower chromoplasts is a highly, developmentally regulated process [PMID 12232210, 8485401]. Important carotenoids variations are observed during fruit ripening (for review, see [PMID 10205893]). Higher plant chloroplasts typically accumulate lutein, β-carotene, violaxanthin and neoxanthin in the thylakoid membrane-bound photosystems [PMID 1885603]. β-Carotene is generally found in the reaction center where it plays a critical photoprotective role by quenching triplet chlorophyll and singlet oxygen, and can undergo rapid degradation during photooxidation. Adjacent to the reaction centers, in the core complex proteins, β-carotene and lutein can be found [PMID 1885603, 8444169]. Finally, the surrounding antenna complexes contain xanthophylls (lutein, violaxanthin and neoxanthin) [PMID 1885603, 8444169]. In the chromoplasts of ripening fruits and flower petals, and in the chloroplasts of senescing leaves, the carotenoids are found in membranes or in oil bodies or other structures within the stroma. This pathway: Carotenes are oxygenated in various ways (hydroxylation, epoxydation, de-epoxidation) to form xanthophylls which comprise most of the carotenoid pigments in the thylakoid membranes. Hydroxylations play an important role in the oxygenation of carotenes and are catalyzed by hydroxylases acting specifically onto β or ε rings. It has been postulated that the regulation of ε-cyclase, possibly through control of gene expression, determines xanthophylls composition in leaves and other plant tissues, since its products (δ-carotene) is destined to the α-carotene branch [PMID 10205893]. Zeaxanthin is one of the most common carotenoid alcohols found in nature. It is the pigment that gives corn, saffron, and many other plants their characteristic color. Zeaxanthin breaks down to form picrocrocin and safranal, which are responsible for the taste and aroma of saffron.
